One subsystem of AGORA2 Lactobacillus helveticus H10, a genome-scale metabolic model of Lactobacillus helveticus H10, version 2.01: 10 reactions and 13 genes.
Reactions are grouped by the subsystem they have in other AGORA2 strains.

- H2O + O-Phospho-4-hydroxy-L-threonine => 4-Hydroxy-L-threonine + phosphate in the cytoplasm. 4-Hydroxy-L-threonine synthase (EC 4.2.3.1), encoded by LBHH_RS04600 or WP_014563455.1.
- 4-Hydroxy-L-threonine + H+ <=> 3-Aminopropane-1,2-diol + CO2 in the cytoplasm. 4-Hydroxy-L-threonine decarboxylase, encoded by WP_014564161.1.
- D-Erythrose 4-phosphate + H2O + NAD+ <=> 4-Phospho-D-erythronate + 2 H+ + NADH in the cytoplasm. Erythrose 4-phosphate dehydrogenase (EC 1.2.1.72), encoded by 767462.3.1598.peg.
- 4-Phospho-D-erythronate + NAD+ <=> H+ + NADH + 2-Oxo-3-hydroxy-4-phosphobutanoate in the cytoplasm. Erythronate 4-phosphate (4per) dehydrogenase (EC 1.1.1.290), encoded by 767462.3.2308_4.peg or 767462.3.691_4.peg.
- ATP + Pyridoxamine => ADP + H+ + Pyridoxamine 5-phosphate in the cytoplasm. Pyridoxamine Kinase (EC 2.7.1.35), encoded by LBHH_RS05935 or WP_041809528.1 or LBHH_RS04610 or WP_041809472.1.
- H2O + O2 + Pyridoxamine 5-phosphate => Hydrogen peroxide + Ammonium + Pyridoxal 5-phosphate in the cytoplasm. Pyridoxamine 5-Phosphate Oxidase (EC 1.4.3.5), encoded by LBHH_RS05500 or AADV52_RS03020 [WP_014563576.1].
- ATP + Pyridoxal <=> ADP + H+ + Pyridoxal 5-phosphate in the cytoplasm. pyridoxal kinase, reversible, no gene assigned.
- ATP + Pyridoxal => ADP + H+ + Pyridoxal 5-phosphate in the cytoplasm. Pyridoxal Kinase (EC 2.7.1.35), encoded by 767462.3.1259_11.peg.
- ATP + Pyridoxine => ADP + H+ + Pyridoxine 5-phosphate in the cytoplasm. Pyridoxine Kinase (EC 2.7.1.35), encoded by LBHH_RS05935 or WP_041809528.1 or LBHH_RS04610 or WP_041809472.1.
- NAD+ + Pyridoxine 5-phosphate => H+ + NADH + Pyridoxal 5-phosphate in the cytoplasm. pyridoxine 5-phosphate oxidase (anaerboic (EC 1.4.3.5), no gene assigned.

Subsystem: Vitamin B6 metabolism